EMBL GEMs Hyphomicrobium nitrativorans NL23: Purine metabolism
Organism: Hyphomicrobium nitrativorans NL23
3 reactions.
The model file names no subsystems; reactions are grouped by the subsystem or pathway that their identifiers have in BiGG, VMH, KEGG or MetaCyc, so a group may be only a fragment of its pathway.

reaction | equation | compartment | EC | gene rule | PMID
DADNK: Deoxyadenosine kinase | ATP + Deoxyadenosine → ADP + DAMP + H+ | cytosol | 2.7.1.76 | - | -
DGNSK: Deoxyguanosine kinase | ATP + Deoxyguanosine → ADP + DGMP + H+ | cytosol | 2.7.1.113, 2.7.1.145, 2.7.1.74 | - | -
GNNUC: Gnnuc | Guanosine + H2O → Guanine + D-Ribose | cytosol | 3.2.2.8 | - | -